A KEGG organism pathway
Organism: Streptomyces sp. NL15-2K (Prokaryotes > Bacteria > Actinomycetota > Streptomyces)
Genes are placed on KEGG's reference pathway by orthology. The organism may not use every step.

Reaction sequence 1 (genes listed for only part of it):
Step 1: p-Xylene => 4-Methylbenzyl alcohol. Reaction R05288. No gene is listed for this step.
Step 2: 4-Methylbenzyl alcohol => p-Tolualdehyde. 4-Methylbenzyl alcohol + NAD+ <=> p-Tolualdehyde + NADH + H+ (R05282, EC 1.1.1.90). Catalysed by aryl-alcohol dehydrogenase: Q4V64_06285, Q4V64_14380, Q4V64_35440, Q4V64_44940, Q4V64_03465.
Step 3: p-Tolualdehyde => Toluate. p-Tolualdehyde + NADP+ + H2O <=> Toluate + NADPH + H+ (R05289, EC 1.2.1.28). Catalysed by benzaldehyde dehydrogenase (NAD): Q4V64_04435.
Step 4: New starting compound: o-Xylene => 2-Methylbenzyl alcohol. Reaction R05442. No gene is listed for this step.
Step 5: 2-Methylbenzyl alcohol => 2-Methylbenzaldehyde. 2-Methylbenzyl alcohol + NAD+ <=> 2-Methylbenzaldehyde + NADH + H+ (R05348, EC 1.1.1.90). Catalysed by aryl-alcohol dehydrogenase: Q4V64_06285, Q4V64_14380, Q4V64_35440, Q4V64_44940, Q4V64_03465.
Step 6: 2-Methylbenzaldehyde => o-Toluate. 2-Methylbenzaldehyde + NADP+ + H2O <=> o-Toluate + NADPH + H+ (R05663, EC 1.2.1.28). Catalysed by benzaldehyde dehydrogenase (NAD): Q4V64_04435.
Step 7: New starting compound: m-Xylene => 3-Methylbenzyl alcohol. Reaction R05443. No gene is listed for this step.
Step 8: 3-Methylbenzyl alcohol => 3-Methylbenzaldehyde. 3-Methylbenzyl alcohol + NAD+ <=> 3-Methylbenzaldehyde + NADH + H+ (R05347, EC 1.1.1.90). Catalysed by aryl-alcohol dehydrogenase: Q4V64_06285, Q4V64_14380, Q4V64_35440, Q4V64_44940, Q4V64_03465.
Step 9: 3-Methylbenzaldehyde => m-Methylbenzoate. 3-Methylbenzaldehyde + NADP+ + H2O <=> m-Methylbenzoate + NADPH + H+ (R05664, EC 1.2.1.28). Catalysed by benzaldehyde dehydrogenase (NAD): Q4V64_04435.

Further reactions:
  p-Cumate => cis-2,3-Dihydroxy-2,3-dihydro-p-cumate. p-Cumate + Oxygen + NADH + H+ <=> cis-2,3-Dihydroxy-2,3-dihydro-p-cumate + NAD+ (R05247, EC 1.14.12.25). Catalysed by p-cumate 2,3-dioxygenase subunit alpha: Q4V64_14280; p-cumate 2,3-dioxygenase subunit beta: Q4V64_14275.
  2,3-Dihydroxy-p-cumate => 2-Hydroxy-3-carboxy-6-oxo-7-methylocta-2,4-dienoate. 2,3-Dihydroxy-p-cumate + Oxygen <=> 2-Hydroxy-3-carboxy-6-oxo-7-methylocta-2,4-dienoate (R05248, EC 1.13.11.-). Catalysed by 2,3-dihydroxy-p-cumate/2,3-dihydroxybenzoate 3,4-dioxygenase: Q4V64_14270.
  2-Hydroxy-2,4-pentadienoate => 4-Hydroxy-2-oxopentanoate. 2-Hydroxy-2,4-pentadienoate + H2O <=> 4-Hydroxy-2-oxopentanoate (R02601, EC 4.2.1.80). Catalysed by 2-keto-4-pentenoate hydratase: mhpD (Q4V64_45100).
  4-Hydroxy-2-oxopentanoate => Pyruvate + Acetaldehyde. Acetaldehyde + Pyruvate <=> 4-Hydroxy-2-oxopentanoate (R00750, EC 4.1.3.39). Catalysed by 4-hydroxy 2-oxovalerate aldolase: dmpG (Q4V64_45090).
  Acetaldehyde <=> Acetyl-CoA. Acetaldehyde + CoA + NAD+ <=> Acetyl-CoA + NADH + H+ (R00228, EC 1.2.1.10). Catalysed by acetaldehyde dehydrogenase: Q4V64_45095.
  2-Hydroxy-5-methyl-cis,cis-muconate <=> 2-Oxo-5-methyl-cis-muconate (R05389, EC 5.3.2.6). Catalysed by 4-oxalocrotonate tautomerase: Q4V64_51000.

This pathway is Xylene degradation - Streptomyces sp. NL15-2K.
KEGG pathway kbu00622
Class: Metabolism > Xenobiotics biodegradation and metabolism
